Ribosome 50S subunit in Coriobacterium glomerans PW2

Genome GCF_000195315.1 (Actinomycetota); 32 of 33 orthologous groups present.

- RplA, Ribosomal protein L1 (COG0081): CORGL_RS07010 (WP_013709213.1, 235 aa)
- RplB, Ribosomal protein L2 (COG0090): CORGL_RS06800 (WP_041738682.1, 276 aa)
- RplC, Ribosomal protein L3 (COG0087): CORGL_RS06815 (WP_013709174.1, 206 aa)
- RplD, Ribosomal protein L4 (COG0088): CORGL_RS06810 (WP_013709173.1, 208 aa)
- RplE, Ribosomal protein L5 (COG0094): CORGL_RS06750 (WP_013709161.1, 232 aa)
- RplF, Ribosomal protein L6P/L9E (COG0097): CORGL_RS06735 (WP_013709158.1, 178 aa)
- RplI, Ribosomal protein L9 (COG0359): CORGL_RS09085 (WP_013709615.1, 191 aa)
- RplJ, Ribosomal protein L10 (COG0244): CORGL_RS06925 (WP_013709196.1, 174 aa)
- RplK, Ribosomal protein L11 (COG0080): CORGL_RS07015 (WP_013709214.1, 142 aa)
- RplL, Ribosomal protein L7/L12 (COG0222): CORGL_RS06920 (WP_013709195.1, 126 aa)
- RplM, Ribosomal protein L13 (COG0102): CORGL_RS07340 (WP_280985037.1, 146 aa)
- RplN, Ribosomal protein L14 (COG0093): CORGL_RS06765 (WP_013709164.1, 122 aa)
- RplO, Ribosomal protein L15 (COG0200): CORGL_RS06715 (WP_013709154.1, 149 aa)
- RplP, Ribosomal protein L16/L10AE (COG0197): CORGL_RS06780 (WP_013709167.1, 143 aa)
- RplQ, Ribosomal protein L17 (COG0203): CORGL_RS06665 (WP_013709145.1, 201 aa)
- RplR, Ribosomal protein L18 (COG0256): CORGL_RS06730 (WP_013709157.1, 120 aa)
- RplS, Ribosomal protein L19 (COG0335): CORGL_RS04465 (WP_041739194.1, 113 aa)
- RplT, Ribosomal protein L20 (COG0292): CORGL_RS03135 (WP_013708472.1, 119 aa)
- RplU, Ribosomal protein L21 (COG0261): CORGL_RS04385 (WP_245526951.1, 125 aa)
- RplV, Ribosomal protein L22 (COG0091): CORGL_RS06790 (WP_013709169.1, 123 aa)
- RplW, Ribosomal protein L23 (COG0089): CORGL_RS06805 (WP_013709172.1, 95 aa)
- RplX, Ribosomal protein L24 (COG0198): CORGL_RS06760 (WP_013709163.1, 107 aa)
- RpmA, Ribosomal protein L27 (COG0211): CORGL_RS04390 (WP_013708718.1, 85 aa)
- RpmB, Ribosomal protein L28 (COG0227): CORGL_RS05435 (WP_013708916.1, 62 aa)
- RpmC, Ribosomal protein L29 (COG0255): CORGL_RS06775 (WP_013709166.1, 71 aa)
- RpmD, Ribosomal protein L30/L7E (COG1841): CORGL_RS06720 (WP_013709155.1, 60 aa)
- RpmE, Ribosomal protein L31 (COG0254): CORGL_RS03565 (WP_013708553.1, 167 aa)
- RpmF, Ribosomal protein L32 (COG0333): CORGL_RS05385 (WP_013708906.1, 59 aa)
- RpmG, Ribosomal protein L33 (COG0267): CORGL_RS09710 (WP_013709217.1, 49 aa)
- RpmH, Ribosomal protein L34 (COG0230): CORGL_RS09225 (WP_013709641.1, 44 aa)
- RpmI, Ribosomal protein L35 (COG0291): CORGL_RS03130 (WP_013708471.1, 63 aa)
- RpmJ, Ribosomal protein L36 (COG0257): CORGL_RS06690 (WP_012802562.1, 37 aa)
Not found in this genome: RplY (COG1825)
